One subsystem of EMBL GEMs Lentibacillus persicus DSM 22530, a genome-scale metabolic model of Lentibacillus persicus DSM 22530: 79 reactions and 43 genes.
The model file names no subsystems; reactions are grouped by the subsystem or pathway that their identifiers have in BiGG, VMH, KEGG or MetaCyc, so a group may be only a fragment of its pathway.

- 1,2-Diacyl-sn-glycerol (dihexadecanoyl, n-C16:0) [periplasm] -> 1,2-Diacyl-sn-glycerol (dihexadecanoyl, n-C16:0) [cytosol]. 1,2 diacylglycerol transport via flipping (periplasm to cytoplasm, n-C16:0), no gene assigned.
- 1,2-Diacyl-sn-glycerol (dioctadecanoyl, n-C18:0) [periplasm] -> 1,2-Diacyl-sn-glycerol (dioctadecanoyl, n-C18:0) [cytosol]. 1,2 diacylglycerol transport via flipping (periplasm to cytoplasm, n-C18:0), no gene assigned.
- 1,2-Diacyl-sn-glycerol (dioctadec-11-enoyl, n-C18:1) [periplasm] -> 1,2-Diacyl-sn-glycerol (dioctadec-11-enoyl, n-C18:1) [cytosol]. 1,2 diacylglycerol transport via flipping (periplasm to cytoplasm, n-C18:1), no gene assigned.
- 2-dodecanoyl-sn-glycerol 3-phosphate [periplasm] -> 2-dodecanoyl-sn-glycerol 3-phosphate [cytosol]. 2-Acyl-sn-glycero-3-phosphatidate (n-C12:0) transporter via facilitated diffusion (periplasm), no gene assigned.
- 2-hexadec-9-enoyl-sn-glycerol 3-phosphate [periplasm] -> 2-hexadec-9-enoyl-sn-glycerol 3-phosphate [cytosol]. 2-Acyl-sn-glycero-3-phosphatidate (n-C16:1) transporter via facilitated diffusion (periplasm), no gene assigned.
- 2-Acyl-sn-glycero-3-phosphoethanolamine (n-C12:0) [periplasm] -> 2-Acyl-sn-glycero-3-phosphoethanolamine (n-C12:0) [cytosol]. 2-Acyl-sn-glycero-3-phosphoethanolamine (n-C12:0) transporter via facilitated diffusion (periplasm), no gene assigned.
- 2-Acyl-sn-glycero-3-phosphoethanolamine (n-C14:0) [periplasm] -> 2-Acyl-sn-glycero-3-phosphoethanolamine (n-C14:0) [cytosol]. 2-Acyl-sn-glycero-3-phosphoethanolamine (n-C14:0) transporter via facilitated diffusion (periplasm), no gene assigned.
- 2-Acyl-sn-glycero-3-phosphoethanolamine (n-C14:1) [periplasm] -> 2-Acyl-sn-glycero-3-phosphoethanolamine (n-C14:1) [cytosol]. 2-Acyl-sn-glycero-3-phosphoethanolamine (n-C14:1) transporter via facilitated diffusion (periplasm), no gene assigned.
- 2-Acyl-sn-glycero-3-phosphoethanolamine (n-C16:0) [periplasm] -> 2-Acyl-sn-glycero-3-phosphoethanolamine (n-C16:0) [cytosol]. 2-Acyl-sn-glycero-3-phosphoethanolamine (n-C16:0) transporter via facilitated diffusion (periplasm), no gene assigned.
- 2-Acyl-sn-glycero-3-phosphoethanolamine (n-C16:1) [periplasm] -> 2-Acyl-sn-glycero-3-phosphoethanolamine (n-C16:1) [cytosol]. 2-Acyl-sn-glycero-3-phosphoethanolamine (n-C16:1) transporter via facilitated diffusion (periplasm), no gene assigned.
- 2-Acyl-sn-glycero-3-phosphoethanolamine (n-C18:0) [periplasm] -> 2-Acyl-sn-glycero-3-phosphoethanolamine (n-C18:0) [cytosol]. 2-Acyl-sn-glycero-3-phosphoethanolamine (n-C18:0) transporter via facilitated diffusion (periplasm), no gene assigned.
- 2-Acyl-sn-glycero-3-phosphoglycerol (n-C16:0) [periplasm] -> 2-Acyl-sn-glycero-3-phosphoglycerol (n-C16:0) [cytosol]. 2-Acyl-sn-glycero-3-phosphoglycerol (n-C16:0) transporter via facilitated diffusion (periplasm), no gene assigned.
- 2-Acyl-sn-glycero-3-phosphoglycerol (n-C18:1) [periplasm] -> 2-Acyl-sn-glycero-3-phosphoglycerol (n-C18:1) [cytosol]. 2-Acyl-sn-glycero-3-phosphoglycerol (n-C18:1) transporter via facilitated diffusion (periplasm), no gene assigned.
- H+ [periplasm] + 2-Dehydro-D-gluconate [periplasm] -> H+ [cytosol] + 2-Dehydro-D-gluconate [cytosol]. 2DHGLCNkt tpp, no gene assigned.
- H+ [periplasm] + 3,4-Dihydroxybenzoate [periplasm] <-> H+ [cytosol] + 3,4-Dihydroxybenzoate [cytosol]. 3,4DHBZ1t LPAREN pp RPAREN, no gene assigned.
- Sodium [periplasm] + 3-Methylbutanoic acid [periplasm] -> Sodium [cytosol] + 3-Methylbutanoic acid [cytosol]. Na+/Isovalerate symport (periplasm), no gene assigned.
- H+ [periplasm] + 3-Oxoadipate [periplasm] <-> H+ [cytosol] + 3-Oxoadipate [cytosol]. 3OXOADPt LPAREN pp RPAREN, no gene assigned.
- H+ [periplasm] + 4-Hydroxybenzaldehyde [periplasm] -> H+ [cytosol] + 4-Hydroxybenzaldehyde [cytosol]. 4-hydroxybenzoaldehyde transport in via proton symport  (periplasm), no gene assigned.
- H+ [periplasm] + 4-Hydroxyphenylacetate [periplasm] -> H+ [cytosol] + 4-Hydroxyphenylacetate [cytosol]. 4 hydroxyphenylacetate transport in via proton symport periplasm, encoded by WP_090085920.1.
- Acetoacetate [periplasm] + H+ [periplasm] <-> Acetoacetate [cytosol] + H+ [cytosol]. Acetoacetate transport via proton symport  (periplasm), encoded by WP_090087716.1.
- Phosphoenolpyruvate [cytosol] + N-Acetyl-D-glucosamine [periplasm] -> N-Acetyl-D-glucosamine 6-phosphate [cytosol] + Pyruvate [cytosol]. N-Acetyl-D-glucosamine transport via PEP:Pyr PTS  (periplasm), encoded by WP_090084902.1 and WP_090085223.1.
- Acetate [periplasm] + Sodium [periplasm] <-> Acetate [cytosol] + Sodium [cytosol]. Na+/Acetate symport (periplasm), encoded by WP_090087120.1.
- Adenosine [periplasm] + H+ [periplasm] <-> Adenosine [cytosol] + H+ [cytosol]. Adenosine transport in via proton symport (periplasm), encoded by WP_090085170.1.
- ATP [cytosol] + H2O [cytosol] + D-Alanyl-D-alanine [periplasm] -> ADP [cytosol] + D-Alanyl-D-alanine [cytosol] + H+ [cytosol] + Phosphate [cytosol]. D-alanyl-D-alanine (DalaDala) transport via ABC system (periplasm), encoded by WP_090084228.1 and WP_090084889.1 and WP_090084891.1 and WP_090084893.1 and WP_090084897.1.
- L-Arabinose [cytosol] + H+ [periplasm] -> H+ [cytosol] + L-Arabinose [periplasm]. L-arabinose transport via proton antiport (periplasm), encoded by WP_090086813.1.
- L-Aspartate [periplasm] + H+ [periplasm] -> L-Aspartate [cytosol] + H+ [cytosol]. L-aspartate transport in via proton symport (periplasm), encoded by WP_090084402.1.
- ATP [cytosol] + H2O [cytosol] + Butanesulfonate [periplasm] -> ADP [cytosol] + Butanesulfonate [cytosol] + H+ [cytosol] + Phosphate [cytosol]. Butanesulfonate transport via ABC system (periplasm), encoded by WP_090085485.1 and WP_090085487.1 and WP_090085527.1.
- Butyrate (n-C4:0) [periplasm] + H+ [periplasm] <-> Butyrate (n-C4:0) [cytosol] + H+ [cytosol]. Butyrate transport via proton symport, reversible (periplasm), encoded by WP_090087716.1.
- H+ [periplasm] + Benzaldehyde [periplasm] -> H+ [cytosol] + Benzaldehyde [cytosol]. Benzaldehyde transport in via proton symport (periplasm), no gene assigned.
- H+ [periplasm] + Benzoate [periplasm] -> H+ [cytosol] + Benzoate [cytosol]. Benzoate transport in via proton symport (periplasm), encoded by WP_090080319.1.
- ATP [cytosol] + H2O [cytosol] + Cys-Gly [periplasm] -> ADP [cytosol] + Cys-Gly [cytosol] + H+ [cytosol] + Phosphate [cytosol]. L-Cysteinylglycine (Cys-Gly) transport via ABC system (periplasm), encoded by WP_090084228.1 and WP_090084889.1 and WP_090084891.1 and WP_090084893.1 and WP_090084897.1.
- ATP [cytosol] + H2O [cytosol] + Choline [periplasm] -> ADP [cytosol] + Choline [cytosol] + H+ [cytosol] + Phosphate [cytosol]. Choline transport via ABC system (periplasm), encoded by (WP_090087440.1 and WP_090087443.1 and WP_090087446.1) or (WP_090087440.1 and WP_090087446.1 and WP_090087496.1).
- ATP [cytosol] + H2O [cytosol] + L-Carnitine [periplasm] -> ADP [cytosol] + L-Carnitine [cytosol] + H+ [cytosol] + Phosphate [cytosol]. L-carnitine transport via ABC system (periplasm), encoded by (WP_090087440.1 and WP_090087443.1 and WP_090087446.1) or (WP_090087440.1 and WP_090087446.1 and WP_090087496.1).
- L-Carnitine [periplasm] + H+ [periplasm] <-> L-Carnitine [cytosol] + H+ [cytosol]. L-carnitine outward transport (H+ antiport), no gene assigned.
- ATP [cytosol] + L-Cysteine [cytosol] + H2O [cytosol] -> ADP [cytosol] + H+ [cytosol] + Phosphate [cytosol] + L-Cysteine [periplasm]. L-cysteine export via ABC system (cytoplasm to periplasm) (EC 3.6.3.21), encoded by WP_090083883.1 and WP_090083886.1.
- L-Cysteine [cytosol] -> L-Cysteine [periplasm]. L-cysteine export via facilitated transport, encoded by WP_090085376.1 or WP_090087727.1.
- Cytidine [periplasm] + H+ [periplasm] <-> Cytidine [cytosol] + H+ [cytosol]. Cytidine transport in via proton symport (periplasm), encoded by WP_090085170.1.
- Deoxyadenosine [periplasm] + H+ [periplasm] -> Deoxyadenosine [cytosol] + H+ [cytosol]. Deoxyadenosine transport in via proton symport (periplasm), encoded by WP_090085170.1.
- H+ [periplasm] + D Arabinose [cytosol] -> H+ [cytosol] + D Arabinose [periplasm]. D-arabinose transport via proton antiport (periplasm), encoded by WP_090086340.1 or WP_090086813.1.
- Deoxycytidine [periplasm] + H+ [periplasm] -> Deoxycytidine [cytosol] + H+ [cytosol]. Deoxycytidine transport in via proton symport (periplasm), encoded by WP_090085170.1.
- Deoxyuridine [periplasm] + H+ [periplasm] -> Deoxyuridine [cytosol] + H+ [cytosol]. Deoxyuridine transport in via proton symport (periplasm), encoded by WP_090085170.1.
- D-Gluconate [periplasm] + H+ [periplasm] <-> D-Gluconate [cytosol] + H+ [cytosol]. D-gluconate transport via proton symport, reversible (periplasm), encoded by WP_090084442.1.
- L-Glutamate [periplasm] + H+ [periplasm] <-> L-Glutamate [cytosol] + H+ [cytosol]. L-glutamate transport via proton symport, reversible (periplasm), encoded by WP_090084402.1.
- Glycolate [periplasm] + H+ [periplasm] <-> Glycolate [cytosol] + H+ [cytosol]. Glycolate transport via proton symport, reversible (periplasm), no gene assigned.
- Glycolate [periplasm] + Sodium [periplasm] -> Glycolate [cytosol] + Sodium [cytosol]. Glycolate transport via sodium symport (periplasm), encoded by WP_090087120.1.
- H2O [periplasm] <-> H2O [cytosol]. H2O transport via diffusion (periplasm), spontaneous (no gene).
- H+ [periplasm] + Hexanoate (n-C6:0) [periplasm] <-> H+ [cytosol] + Hexanoate (n-C6:0) [cytosol]. Hexanoate transport via proton symport, reversible (periplasm), encoded by WP_090087716.1.
- Myo-Inositol [periplasm] + Sodium [periplasm] -> Myo-Inositol [cytosol] + Sodium [cytosol]. Na+/myo-inositol symporter (periplasm), encoded by WP_090085839.1.
- ATP [cytosol] + H2O [cytosol] + 1,2-didodecanoyl-sn-glycerol 3-phosphate [cytosol] -> ADP [cytosol] + H+ [cytosol] + Phosphate [cytosol] + 1,2-didodecanoyl-sn-glycerol 3-phosphate [periplasm]. Phosphatidate transport via ABC system (n-C12:0, periplasm), encoded by WP_090079975.1 or WP_090083889.1 or WP_090083891.1 or WP_090086876.1.
- ATP [cytosol] + H2O [cytosol] + 1,2-ditetradecanoyl-sn-glycerol 3-phosphate [cytosol] -> ADP [cytosol] + H+ [cytosol] + Phosphate [cytosol] + 1,2-ditetradecanoyl-sn-glycerol 3-phosphate [periplasm]. Phosphatidate transport via ABC system (n-C14:0, periplasm), encoded by WP_090079975.1 or WP_090083889.1 or WP_090083891.1 or WP_090086876.1.
- ATP [cytosol] + H2O [cytosol] + 1,2-dihexadecanoyl-sn-glycerol 3-phosphate [cytosol] -> ADP [cytosol] + H+ [cytosol] + Phosphate [cytosol] + 1,2-dihexadecanoyl-sn-glycerol 3-phosphate [periplasm]. Phosphatidate transport via ABC system (n-C16:0, periplasm), encoded by WP_090079975.1 or WP_090083889.1 or WP_090083891.1 or WP_090086876.1.
- ATP [cytosol] + H2O [cytosol] + 1,2-dihexadec-9-enoyl-sn-glycerol 3-phosphate [cytosol] -> ADP [cytosol] + H+ [cytosol] + Phosphate [cytosol] + 1,2-dihexadec-9-enoyl-sn-glycerol 3-phosphate [periplasm]. Phosphatidate transport via ABC system (n-C16:1, periplasm), encoded by WP_090079975.1 or WP_090083889.1 or WP_090083891.1 or WP_090086876.1.
- ATP [cytosol] + H2O [cytosol] + 1,2-dioctadecanoyl-sn-glycerol 3-phosphate [cytosol] -> ADP [cytosol] + H+ [cytosol] + Phosphate [cytosol] + 1,2-dioctadecanoyl-sn-glycerol 3-phosphate [periplasm]. Phosphatidate transport via ABC system (n-C18:0, periplasm), encoded by WP_090079975.1 or WP_090083889.1 or WP_090083891.1 or WP_090086876.1.
- ATP [cytosol] + H2O [cytosol] + 1,2-dioctadec-11-enoyl-sn-glycerol 3-phosphate [cytosol] -> ADP [cytosol] + H+ [cytosol] + Phosphate [cytosol] + 1,2-dioctadec-11-enoyl-sn-glycerol 3-phosphate [periplasm]. Phosphatidate transport via ABC system (n-C18:1, periplasm), encoded by WP_090079975.1 or WP_090083889.1 or WP_090083891.1 or WP_090086876.1.
- ATP [cytosol] + H2O [cytosol] + Phosphatidylethanolamine (didodecanoyl, n-C12:0) [cytosol] -> ADP [cytosol] + H+ [cytosol] + Phosphate [cytosol] + Phosphatidylethanolamine (didodecanoyl, n-C12:0) [periplasm]. Phosphatidylethanolamine transport via ABC system (n-C12:0, periplasm), encoded by WP_090079975.1 or WP_090079977.1 or WP_090083889.1 or WP_090083891.1 or WP_090086876.1.
- ATP [cytosol] + H2O [cytosol] + Phosphatidylethanolamine (ditetradecanoyl, n-C14:0) [cytosol] -> ADP [cytosol] + H+ [cytosol] + Phosphate [cytosol] + Phosphatidylethanolamine (ditetradecanoyl, n-C14:0) [periplasm]. Phosphatidylethanolamine transport via ABC system (n-C14:0, periplasm), encoded by WP_090079975.1 or WP_090083889.1 or WP_090083891.1 or WP_090086876.1.
- ATP [cytosol] + H2O [cytosol] + Phosphatidylethanolamine (ditetradec-7-enoyl, n-C14:1) [cytosol] -> ADP [cytosol] + H+ [cytosol] + Phosphate [cytosol] + Phosphatidylethanolamine (ditetradec-7-enoyl, n-C14:1) [periplasm]. Phosphatidylethanolamine transport via ABC system (n-C14:1, periplasm), encoded by WP_090079975.1 or WP_090083889.1 or WP_090083891.1 or WP_090086876.1.
- ATP [cytosol] + H2O [cytosol] + Phosphatidylethanolamine (dihexadecanoyl, n-C16:0) [cytosol] -> ADP [cytosol] + H+ [cytosol] + Phosphate [cytosol] + Phosphatidylethanolamine (dihexadecanoyl, n-C16:0) [periplasm]. Phosphatidylethanolamine transport via ABC system (n-C16:0, periplasm), encoded by WP_090079975.1 or WP_090079977.1 or WP_090083889.1 or WP_090083891.1 or WP_090086876.1.
- ATP [cytosol] + H2O [cytosol] + Phosphatidylethanolamine (dihexadec-9enoyl, n-C16:1) [cytosol] -> ADP [cytosol] + H+ [cytosol] + Phosphate [cytosol] + Phosphatidylethanolamine (dihexadec-9enoyl, n-C16:1) [periplasm]. Phosphatidylethanolamine transport via ABC system (n-C16:1, periplasm), encoded by WP_090079975.1 or WP_090079977.1 or WP_090083889.1 or WP_090083891.1 or WP_090086876.1.
- ATP [cytosol] + H2O [cytosol] + Phosphatidylethanolamine (dioctadecanoyl, n-C18:0) [cytosol] -> ADP [cytosol] + H+ [cytosol] + Phosphate [cytosol] + Phosphatidylethanolamine (dioctadecanoyl, n-C18:0) [periplasm]. Phosphatidylethanolamine transport via ABC system (n-C18:0, periplasm), encoded by WP_090079975.1 or WP_090079977.1 or WP_090083889.1 or WP_090083891.1 or WP_090086876.1.
- ATP [cytosol] + H2O [cytosol] + Phosphatidylglycerol (dihexadecanoyl, n-C16:0) [cytosol] -> ADP [cytosol] + H+ [cytosol] + Phosphate [cytosol] + Phosphatidylglycerol (dihexadecanoyl, n-C16:0) [periplasm]. Phosphatidylglycerol transport via ABC system (n-C16:0, periplasm), encoded by WP_090079975.1 or WP_090083889.1 or WP_090083891.1 or WP_090086876.1.
- ATP [cytosol] + H2O [cytosol] + Phosphatidylglycerol (dioctadec-11-enoyl, n-C18:1) [cytosol] -> ADP [cytosol] + H+ [cytosol] + Phosphate [cytosol] + Phosphatidylglycerol (dioctadec-11-enoyl, n-C18:1) [periplasm]. Phosphatidylglycerol transport via ABC system (n-C18:1, periplasm), encoded by WP_090079975.1 or WP_090083889.1 or WP_090083891.1 or WP_090086876.1.
- ATP [cytosol] + H2O [cytosol] + Protoheme [cytosol] -> ADP [cytosol] + H+ [cytosol] + Phosphate [cytosol] + Protoheme [periplasm]. Protoheme transport via ABC system (periplasm) (EC 3.6.3.41), encoded by WP_090081421.1 and WP_090081434.1 and WP_090081440.1.
- Sodium [periplasm] + (R)-Pantothenate [periplasm] -> Sodium [cytosol] + (R)-Pantothenate [cytosol]. Pantothenate sodium symporter (periplasm), encoded by WP_090086126.1.
- Sodium [periplasm] + Propionate (n-C3:0) [periplasm] -> Sodium [cytosol] + Propionate (n-C3:0) [cytosol]. Na+/Propionate symporter (periplasm), encoded by WP_090086680.1.
- ATP [cytosol] + H2O [cytosol] + L-Proline [periplasm] -> ADP [cytosol] + H+ [cytosol] + Phosphate [cytosol] + L-Proline [cytosol]. L-proline transport via ABC system (periplasm), encoded by (WP_090087440.1 and WP_090087443.1 and WP_090087446.1) or (WP_090087440.1 and WP_090087446.1 and WP_090087496.1).
- H+ [periplasm] + L-Proline [periplasm] <-> H+ [cytosol] + L-Proline [cytosol]. L-proline reversible transport via proton symport (periplasm), no gene assigned.
- ATP [cytosol] + H2O [cytosol] + L-Prolinylglycine [periplasm] -> ADP [cytosol] + H+ [cytosol] + Phosphate [cytosol] + L-Prolinylglycine [cytosol]. L-Prolinylglycine (Pro-Gly) transport via ABC system (periplasm), encoded by WP_090084228.1 and WP_090084889.1 and WP_090084891.1 and WP_090084893.1 and WP_090084897.1.
- Sodium [periplasm] + L-Proline [periplasm] -> Sodium [cytosol] + L-Proline [cytosol]. Na+/Proline-L symporter (periplasm), encoded by WP_090086680.1.
- ATP [cytosol] + H2O [cytosol] + Putrescine [periplasm] -> ADP [cytosol] + H+ [cytosol] + Phosphate [cytosol] + Putrescine [cytosol]. Putrescine transport via ABC system (periplasm) (EC 3.6.3.31), encoded by WP_090085087.1.
- ATP [cytosol] + H2O [cytosol] + Taurine [periplasm] -> ADP [cytosol] + H+ [cytosol] + Phosphate [cytosol] + Taurine [cytosol]. Taurine transport via ABC system (periplasm) (EC 3.6.3.36), encoded by WP_090085485.1 and WP_090085487.1 and WP_090085527.1.
- H+ [periplasm] + Thymidine [periplasm] <-> H+ [cytosol] + Thymidine [cytosol]. Thymidine transport in via proton symport (periplasm), encoded by WP_090085170.1.
- H+ [periplasm] + Uridine [periplasm] <-> H+ [cytosol] + Uridine [cytosol]. Uridine transport in via proton symport (periplasm), encoded by WP_090085170.1.
- Formate [periplasm] + H+ [periplasm] -> Formate [cytosol] + H+ [cytosol]. Formate transport via proton symport (uptake only, periplasm), encoded by WP_090080116.1.
- Formate [cytosol] -> Formate [periplasm]. Formate transport via diffusion (cytoplasm to periplasm), encoded by WP_090080116.1.
- ATP [cytosol] + Reduced glutathione [cytosol] + H2O [cytosol] -> ADP [cytosol] + H+ [cytosol] + Phosphate [cytosol] + Reduced glutathione [periplasm]. Glutathione export via ABC system (cytoplasm to periplasm), encoded by WP_090079975.1 or (WP_090083883.1 and WP_090083886.1).
- ATP [cytosol] + H2O [cytosol] + Reduced glutathione [periplasm] -> ADP [cytosol] + Reduced glutathione [cytosol] + H+ [cytosol] + Phosphate [cytosol]. Reduced glutathione via ABC system (periplasm), encoded by WP_090082133.1 and WP_090084219.1 and WP_090084253.1 and WP_090084889.1.
- Lactose [cytosol] + H+ [periplasm] -> H+ [cytosol] + Lactose [periplasm]. Lactose transport via proton aniport (periplasm), encoded by WP_090086813.1.
- H+ [periplasm] + Lactose [periplasm] <-> H+ [cytosol] + Lactose [cytosol]. Lactose transport via proton symport (periplasm), no gene assigned.

Subsystem: Transport, Inner Membrane